Aeromicrobium_sp__Leaf245_SEED_model (roschlec/phdproject): Steroid biosynthesis
Organism: Aeromicrobium sp. Leaf245
3 reactions and 1 gene.
The model file names no subsystems; reactions are grouped by the subsystem or pathway that their identifiers have in BiGG, VMH, KEGG or MetaCyc, so a group may be only a fragment of its pathway.

- S-Adenosyl-L-methionine + Cycloartenol <-> S-Adenosyl-homocysteine + H+ + 24-Methylenecycloartanol in the cytosol_0. rxn07312 (EC 2.1.1.41), encoded by fig|1736306.4.peg.1640.
- S-Adenosyl-L-methionine + Zymosterol <-> S-Adenosyl-homocysteine + H+ + Fecosterol in the cytosol_0. S-Adenosyl-L-methionine:zymosterol C-methyltransferase (EC 2.1.1.41), encoded by fig|1736306.4.peg.1640.
- Lanosterol -> Squalene 2,3-oxide in the cytosol_0. (S)-2,3-Epoxysqualene mutase (cyclizing, lanosterol-forming) (EC 5.4.99.7), encoded by unknown gene.